PpGpp biosynthesis in Yersinia pestis

Class: Purine metabolism. Proteins placed by automatic annotation (unreviewed entries).

Sub-pathway: ppGpp from GDP
Step 1 of 1: guanosine-3',5'-bis(diphosphate) 3'-diphosphatase (EC 3.1.7.2). Genes: spoT (YPO0038, Q0WKQ4)
  guanosine 3',5'-bis(diphosphate) + H2O = GDP + diphosphate + H(+) [RHEA:14253]

Not placed at a step:
Other members. Genes: spoT (YP_0039, A0AAP0YUI8)
